Organism: Galbibacter BG1, genome GCF_013391805.1 (Bacteroidota); 7 of 12 orthologous groups of one pathway present.

- ribA, GTP cyclohydrolase II (COG0807; EC 3.5.4.25): HX109_RS13260 (WP_178952756.1, 383 aa)
- RibD1, Diaminohydroxyphosphoribosylaminopyrimidine deaminase (COG0117; EC 3.5.4.26): HX109_RS01300 (WP_178949426.1, 353 aa)
- RibD2, 5-amino-6-(5-phosphoribosylamino)uracil reductase (COG1985; EC 1.1.1.193): HX109_RS01300 (WP_178949426.1, 353 aa)
- RibB, 3,4-dihydroxy-2-butanone 4-phosphate synthase (COG0108; EC 4.1.99.12): HX109_RS13260 (WP_178952756.1, 383 aa)
- RibE, 6,7-dimethyl-8-ribityllumazine synthase (COG0054; EC 2.5.1.78): HX109_RS01245 (WP_178949415.1, 160 aa)
- RibC, Riboflavin synthase (COG0307; EC 2.5.1.9): HX109_RS05825 (WP_178950253.1, 196 aa)
- RibF1, FAD synthase (COG0196; EC 2.7.7.2): HX109_RS07990 (WP_178950916.1, 312 aa)
Not found in this genome: gch3 (COG2429), ArfB (COG1402), RibCA (COG1731), RifK (COG1339), RibL (COG0615)

Pathway or system: Riboflavin/FAD biosynthesis.
